MapMan bin: protein > targeting > mitochondria
Species: Physcomitrium patens
Database: MapMan bin assignment (MapMan 3, cosmoss V1.6)
Identifier: 29.3.2
Parent bin: protein > targeting

Genes assigned to this bin (65):
Pp1s18_313V6.1, Pp1s108_38V6.1, Pp1s178_121V6.1, Pp1s157_44V6.2, Pp1s157_44V6.3, Pp1s68_202V6.4, Pp1s389_51V6.1, Pp1s379_37V6.1, Pp1s380_28V6.2, Pp1s81_54V6.1, Pp1s3_222V6.1, Pp1s284_71V6.1, Pp1s157_85V6.1, Pp1s201_110V6.1, Pp1s46_248V6.1, Pp1s68_202V6.1, Pp1s424_22V6.3, Pp1s71_363V6.1, Pp1s424_22V6.4, Pp1s9_158V6.1, Pp1s269_46V6.2, Pp1s37_50V6.1, Pp1s184_10V6.1, Pp1s181_107V6.1, Pp1s88_187V6.1,
Pp1s270_76V6.1, Pp1s294_27V6.1, Pp1s424_22V6.1, Pp1s424_22V6.2, Pp1s16_378V6.1, Pp1s157_44V6.4, Pp1s212_6V6.2, Pp1s46_248V6.2, Pp1s389_49V6.1, Pp1s18_199V6.1, Pp1s380_28V6.1, Pp1s181_107V6.2, Pp1s46_326V6.1, Pp1s226_50V6.1, Pp1s56_221V6.1, Pp1s12_60V6.1, Pp1s74_253V6.1, Pp1s261_53V6.1, Pp1s168_35V6.1, Pp1s137_81V6.1, Pp1s227_10V6.1, Pp1s226_50V6.2, Pp1s131_182V6.1, Pp1s46_326V6.2, Pp1s226_50V6.3,
Pp1s28_170V6.1, Pp1s68_202V6.3, Pp1s276_23V6.2, Pp1s157_44V6.1, Pp1s11_81V6.1, Pp1s276_23V6.1, Pp1s367_8V6.1, Pp1s23_32V6.1, Pp1s269_46V6.1, Pp1s317_70V6.1, Pp1s68_202V6.2, Pp1s219_95V6.1, Pp1s303_21V6.1, Pp1s15_226V6.1, Pp1s169_18V6.1
